Glycolysis / Gluconeogenesis in Bhargavaea massiliensis
Subsystem of 2697500.4 (emmamglass/ProbioticsAndWomensHealth), a genome-scale metabolic model of Bhargavaea massiliensis. It holds 27 reactions and 43 genes.
The model file names no subsystems; reactions are grouped by the subsystem or pathway that their identifiers have in BiGG, VMH, KEGG or MetaCyc, so a group may be only a fragment of its pathway.
Identifiers like spor:SporoP33_01085 are KEGG genes, often of other species, which seem to stand in for this genome's matching genes.

1. Enzyme N6-(Dihydrolipoyl)Lysine:Nad+ Oxidoreductase; Dihydrolipoyl Dehydrogenase, EC 1.8.1.4
   Dihydrolipoamide-E + NAD <-> Enzyme N6-(lipoyl)lysine + NADH + H+  (cytosol)
   Genes: spor:SporoP33_01085 or psyo:PB01_05515 or ppla:BBI15_03485

2. 2-Phospho-D-glycerate 2,3-phosphomutase, EC 5.4.2.1, 5.4.2.11, 5.4.2.12
   3-Phosphoglycerate <-> 2-Phospho-D-glycerate  (cytosol)
   Genes: spsy:AZE41_05445 or lyg:C1N55_16210 or psyo:PB01_19600

3. 14-3-2-protein, EC 4.2.1.11
   2-Phospho-D-glycerate <-> H2O + Phosphoenolpyruvate  (cytosol)
   Genes: baco:OXB_0149

4. ATP:oxaloacetate carboxy-lyase (transphosphorylating), EC 4.1.1.49
   ATP + Oxaloacetate <-> ADP + CO2 + Phosphoenolpyruvate  (cytosol)
   Genes: spsy:AZE41_05425

5. ATP:pyruvate 2-O-phosphotransferase, EC 2.7.1.40
   ADP + Phosphoenolpyruvate + H+ <-> ATP + Pyruvate  (cytosol)
   Genes: baco:OXB_3271

6. pyruvate dehydrogenase E1 component alpha subunit, EC 1.2.4.1, 2.2.1.6, 4.1.1.1
   Pyruvate + TPP + H+ -> CO2 + 2-Hydroxyethyl-ThPP  (cytosol)
   Genes: pln:Plano_0032 or ppd:Ppro_1027 or palb:EJC50_16915 or nko:Niako_1591 or baco:OXB_1904 or spsy:AZE41_16305 or pmar:B0X71_00575

7. 2-(alpha-Hydroxyethyl)thiamine diphosphate:lipoamide, EC 1.2.4.1
   Lipoamide + 2-Hydroxyethyl-ThPP <-> TPP + S-Acetyldihydrolipoamide  (cytosol)
   Genes: ppd:Ppro_1027 or nko:Niako_1591 or baco:OXB_1904 or spsy:AZE41_16305

8. DIHYDLIPACETRANS-RXN, EC 2.3.1.12
   Acetyl-CoA + Dihydrolipoamide <-> CoA + S-Acetyldihydrolipoamide  (cytosol)
   Genes: pln:Plano_2023 or nge:Natgr_3240 or spor:SporoP33_01070

9. ALCOHOL-DEHYDROG-RXN, EC 1.1.1.1, 1.1.1.71
   Ethanol + NAD <-> NADH + H+ + Acetaldehyde  (cytosol)
   Genes: lys:LBYS11_11750 or baco:OXB_0569

10. Aldehyde Dehydrogenase, Putative (Aldh), EC 1.2.1.3, 1.2.1.5
   H2O + NAD + Acetaldehyde <-> NADH + Acetate + 2 H+  (cytosol)
   Genes: spsy:AZE41_18795 or pdg:BCM40_04885

11. Acetyl-Coa Synthetase, EC 6.2.1.1
   ATP + CoA + Acetate -> PPi + AMP + Acetyl-CoA + H+  (cytosol)
   Genes: baco:OXB_3292 or bfd:NCTC4823_03050 or baco:OXB_3310

12. Aldehyde Dehydrogenase, Putative / Antiquitin, Putative, EC 1.2.1.3, 1.2.1.4, 1.2.1.5
   H2O + NADP + Acetaldehyde <-> NADPH + Acetate + 2 H+  (cytosol)
   Genes: spor:SporoP33_08090

13. ATP:alpha-D-glucose 6-phosphotransferase, EC 2.7.1.1, 2.7.1.2
   ATP + ALPHA-D-GLUCOSE <-> 6-O-phosphonato-alpha-D-glucopyranose + ADP + H+  (cytosol)
   Genes: upi:EJG51_007175 or vil:CFK37_10350

14. Protein-N(pai)-phosphohistidine:sugar N(pai)-phosphotransferase, EC 2.7.1.69
   Protein N-pros-phosphohistidine + ALPHA-D-GLUCOSE <-> Protein histidine + 6-O-phosphonato-alpha-D-glucopyranose  (cytosol)
   Genes: spsy:AZE41_14205

15. Protein-N(pai)-phosphohistidine:sugar N(pai)-phosphotransferase, EC 2.7.1.69
   Salicin + Protein N-pros-phosphohistidine <-> Salicin-6P + Protein histidine  (cytosol)
   Genes: spsy:AZE41_14205

16. Protein-N(pai)-phosphohistidine:sugar N(pai)-phosphotransferase, EC 2.7.1.69
   Ursin + Protein N-pros-phosphohistidine <-> Arbutin-6P + Protein histidine  (cytosol)
   Genes: spsy:AZE41_14205

17. RXN-6182, EC 5.3.1.9
   6-O-phosphonato-alpha-D-glucopyranose <-> 6-O-phosphonato-beta-D-fructofuranose  (cytosol)
   Genes: erd:G7062_03030 or ntm:BTDUT50_03975

18. D-fructose 1,6-diphosphatase, EC 3.1.3.11
   1,6-di-O-phosphonato-beta-D-fructofuranose + H2O <-> Phosphate + 6-O-phosphonato-beta-D-fructofuranose  (cytosol)
   Genes: baco:OXB_1417

19. 6-phosphofructokinase, EC 2.7.1.11
   ATP + 6-O-phosphonato-beta-D-fructofuranose <-> ADP + H+ + 1,6-di-O-phosphonato-beta-D-fructofuranose  (cytosol)
   Genes: pana:BBH88_14365

20. 1,6-Diphosphofructose aldolase, EC 4.1.2.13
   1,6-di-O-phosphonato-beta-D-fructofuranose <-> Glycerone-phosphate + Glyceraldehyde3-phosphate  (cytosol)
   Genes: bmet:BMMGA3_16125

21. Triosephosphate Isomerase, EC 5.3.1.1
   Glyceraldehyde3-phosphate <-> Glycerone-phosphate  (cytosol)
   Genes: gst:HW35_07405

22. 3-phosphoglyceraldehyde dehydrogenase, EC 1.2.1.12, 1.2.1.59
   NAD + Phosphate + Glyceraldehyde3-phosphate <-> NADH + H+ + 1,3-Bisphospho-D-glycerate  (cytosol)
   Genes: xyk:GT347_12830 or kur:ASO14_898 or spop:SporoP37_05195

23. 3-PGK, EC 2.7.2.3
   ATP + 3-Phosphoglycerate <-> 1,3-Bisphospho-D-glycerate + ADP  (cytosol)
   Genes: dsd:GD606_04755 or ppla:BBI15_01305

24. Glucokinase, EC 2.7.1.1, 2.7.1.2
   ATP + beta-D-Glucose <-> beta-D-Glucose 6-phosphate + ADP + H+  (cytosol)
   Genes: upi:EJG51_007175 or vil:CFK37_10350

25. Glucose-6-Phosphate Isomerase, EC 5.1.3.15, 5.3.1.9
   D-glucose-6-phosphate <-> beta-D-Glucose 6-phosphate  (cytosol)
   Genes: erd:G7062_03030 or ntm:BTDUT50_03975

26. Glucose-6-Phosphate Isomerase, EC 5.3.1.9
   beta-D-Glucose 6-phosphate <-> D-fructose-6-phosphate  (cytosol)
   Genes: erd:G7062_03030 or ntm:BTDUT50_03975

27. Phosphoglucomutase, EC 5.4.2.2, 5.4.2.5
   Glucose-1-phosphate <-> D-glucose-6-phosphate  (cytosol)
   Genes: gka:GK3297 or salx:SALLE_v1c03860

Genes: spor:SporoP33_01085, psyo:PB01_05515, ppla:BBI15_03485, pln:Plano_0032, ppd:Ppro_1027, palb:EJC50_16915, nko:Niako_1591, baco:OXB_1904, spsy:AZE41_16305, pmar:B0X71_00575, spsy:AZE41_18795, pdg:BCM40_04885, spsy:AZE41_05445, lyg:C1N55_16210, psyo:PB01_19600, baco:OXB_3292, bfd:NCTC4823_03050, baco:OXB_3310, lys:LBYS11_11750, baco:OXB_0569, upi:EJG51_007175, vil:CFK37_10350, pln:Plano_2023, nge:Natgr_3240, spor:SporoP33_01070, gka:GK3297, salx:SALLE_v1c03860, spsy:AZE41_14205, dsd:GD606_04755, ppla:BBI15_01305, erd:G7062_03030, ntm:BTDUT50_03975, spsy:AZE41_05425, gst:HW35_07405, spor:SporoP33_08090, xyk:GT347_12830, kur:ASO14_898, spop:SporoP37_05195, baco:OXB_3271, baco:OXB_0149, baco:OXB_1417, bmet:BMMGA3_16125, pana:BBH88_14365